One subsystem of EMBL GEMs Sanguibacteroides justesenii OUH 308042, a genome-scale metabolic model of Sanguibacteroides justesenii OUH 308042: 12 reactions and 9 genes.
The model file names no subsystems; reactions are grouped by the subsystem or pathway that their identifiers have in BiGG, VMH, KEGG or MetaCyc, so a group may be only a fragment of its pathway.

1. Dihydrofolate reductase
   7,8-Dihydrofolate + NADP+ <-> NADPH + Folate  (cytosol)
   Genes: WP_041505091.1

2. Formimidoyltransferase cyclodeaminase reversible, EC 4.3.1.4
   2 H+ + 5forthf c -> 5,10-Methenyltetrahydrofolate + Ammonium  (cytosol)

3. Methenyltetrahydrofolate cyclohydrolase, EC 3.5.4.9
   H2O + 5,10-Methenyltetrahydrofolate <-> 10-Formyltetrahydrofolate + H+  (cytosol)
   Genes: WP_041503680.1 or WP_041504291.1

4. Methylenetetrahydrofolate dehydrogenase (NADP), EC 1.5.1.5
   5,10-Methylenetetrahydrofolate + NADP+ <-> 5,10-Methenyltetrahydrofolate + NADPH  (cytosol)
   Genes: WP_041504291.1

5. Tetrahydrofolate aminomethyltransferase, EC 2.1.2.10
   H2O + 5,10-Methenyltetrahydrofolate -> 5-Formyltetrahydrofolate + H+  (cytosol)
   Genes: WP_041502081.1

6. 5 formethyltetrahydrofolate cyclo ligase, EC 6.3.3.2
   5-Formyltetrahydrofolate + ATP -> ADP + 5,10-Methenyltetrahydrofolate + Phosphate  (cytosol)
   Genes: WP_082027526.1

7. 5-Formyltetrahydrofolate, EC 2.1.2.5
   5-Formyltetrahydrofolate + L-Glutamate + H+ -> 5,6,7,8-Tetrahydrofolate + N-Formyl-L-glutamate  (cytosol)
   Genes: WP_041504903.1

8. Formate-tetrahydrofolate ligase, EC 6.3.4.3
   ATP + Formate + 5,6,7,8-Tetrahydrofolate -> 10-Formyltetrahydrofolate + ADP + Phosphate  (cytosol)
   Genes: WP_041503680.1

9. Formimidoyltransferase cyclodeaminase, EC 4.3.1.4
   L-Glutamate + 5forthf c <-> H+ + 5,6,7,8-Tetrahydrofolate + N-Formimidoyl-L-glutamate  (cytosol)
   Genes: WP_041504903.1

10. Glycolaldehyde dehydrogenase, EC 1.2.1.21
   Glycolaldehyde + H2O + NAD+ -> Glycolate + 2 H+ + NADH  (cytosol)
   Genes: WP_082027559.1

11. 2-amino-4-hydroxy-6-hydroxymethyldihydropteridine diphosphokinase
   ATP + 2 Amino 4 hydroxy 6 hydroxymethyl 7 8 dihydropteridine -> AMP + H+ + 2 Amino 4 hydroxy 6 hydroxymethyl 7 8 dihydropteridine diphosphate  (cytosol)
   Genes: WP_041502832.1

12. Dihydropteroate synthase, EC 2.5.1.15
   4-Aminobenzoate + 2 Amino 4 hydroxy 6 hydroxymethyl 7 8 dihydropteridine diphosphate -> Dihydropteroate + Diphosphate  (cytosol)
   Genes: WP_041504097.1

Genes: WP_041505091.1, WP_041504097.1, WP_082027526.1, WP_041503680.1, WP_082027559.1, WP_041504903.1, WP_041502832.1, WP_041504291.1, WP_041502081.1

Subsystem: Folate Metabolism